Pathway: Protein export - Microbacterium aurugineum
KEGG pathway maug03060
Organism: Microbacterium aurugineum (Prokaryotes > Bacteria > Actinomycetota > Microbacterium)
Derived from the reference map by orthology, which does not show that the pathway is active here.
Class: Genetic Information Processing > Folding, sorting and degradation

Genes
* secY (KV397_03600): (GenBank) preprotein translocase subunit SecY [K03076]
* secE (KV397_03865): (GenBank) preprotein translocase subunit SecE [K03073]
* secG (KV397_06540): (GenBank) preprotein translocase subunit SecG [K03075]
* secD (KV397_07850): (GenBank) protein translocase subunit SecD [K03072]
* secF (KV397_07855): (GenBank) protein translocase subunit SecF [K03074]
* KV397_07845: preprotein translocase subunit YajC [K03210]
* KV397_03065: YidC/Oxa1 family membrane protein insertase [K03217]
* yidC (KV397_16750): (GenBank) membrane protein insertase YidC [K03217]
* secA (KV397_10265): (GenBank) preprotein translocase subunit SecA [K03070; EC 7.4.2.8]
* ffh (KV397_08820): (GenBank) signal recognition particle protein [K03106; EC 3.6.5.4]
* ffs (KV397_04070): (GenBank) signal recognition particle sRNA small type [K01983]
* ftsY (KV397_08845): (GenBank) signal recognition particle-docking protein FtsY [K03110]
* tatA (KV397_08245): (GenBank) twin-arginine translocase TatA/TatE family subunit [K03116]
* KV397_10765: twin-arginine translocase TatA/TatE family subunit [K03117]
* tatC (KV397_08240): (GenBank) twin-arginine translocase subunit TatC [K03118]
* lepB (KV397_08740): (GenBank) signal peptidase I [K03100; EC 3.4.21.89]
* lspA (KV397_06305): (GenBank) signal peptidase II [K03101; EC 3.4.23.36]
* KV397_13590: signal peptidase II [K03101; EC 3.4.23.36]
* lspA (KV397_13670): (GenBank) signal peptidase II [K03101; EC 3.4.23.36]
* KV397_03925: signal peptidase I [K13280; EC 3.4.21.89]
* KV397_14040: signal peptidase I [K13280; EC 3.4.21.89]
